A KEGG organism pathway
Organism: Moraxella sp. FZFQ2102 (Prokaryotes > Bacteria > other Gammaproteobacteria > Moraxella)
Genes are placed on KEGG's reference pathway by orthology. The organism may not use every step.

Genes:
- NGM44_07885: D-alanine--D-alanine ligase [K01921; EC 6.3.2.4]
- alr (NGM44_10120): (GenBank) alanine racemase [K01775; EC 5.1.1.1]
- NGM44_03310: Mur ligase family protein [K01929; EC 6.3.2.10]
- mraY (NGM44_03305): (GenBank) phospho-N-acetylmuramoyl-pentapeptide-transferase [K01000; EC 2.7.8.13]
- murG (NGM44_07875): (GenBank) undecaprenyldiphospho-muramoylpentapeptide beta-N-acetylglucosaminyltransferase [K02563; EC 2.4.1.227]

This pathway is Vancomycin resistance - Moraxella sp. FZFQ2102.
KEGG pathway mora01502
Class: Human Diseases > Drug resistance: antimicrobial
